AMP biosynthesis via de novo pathway in Drosophila guanche

Class: Purine metabolism. Proteins placed by automatic annotation (unreviewed entries).

Sub-pathway: AMP from IMP
Step 1 of 2: adenylosuccinate synthase (EC 6.3.4.4). Genes: DGUA_6G016006 (A0A3B0K1K4)
  IMP + L-aspartate + GTP = N(6)-(1,2-dicarboxyethyl)-AMP + GDP + phosphate + 2 H(+) [RHEA:15753]
Step 2 of 2: adenylosuccinate lyase (EC 4.3.2.2). Genes: DGUA_6G018009 (A0A3B0JLJ4)
  N(6)-(1,2-dicarboxyethyl)-AMP = fumarate + AMP [RHEA:16853]
  (2S)-2-[5-amino-1-(5-phospho-beta-D-ribosyl)imidazole-4-carboxamido]succinate = 5-amino-1-(5-phospho-beta-D-ribosyl)imidazole-4-carboxamide + fumarate [RHEA:23920]
